# Protein homeostasis > ubiquitin-proteasome system > ubiquitin-fold protein deconjugation > RUB deconjugation > deneddylase activities > hydrolase (UCH1/2)

Organism: Trifolium pratense
Source: MapMan bin assignment (PLAZA 5.0)

Genes assigned to this bin (1):
- TPR.G14657

Identifier: 19.2.3.3.2.1
Parent bin: Protein homeostasis > ubiquitin-proteasome system > ubiquitin-fold protein deconjugation > RUB deconjugation > deneddylase activities
